L-leucine biosynthesis in Amycolatopsis antarctica

Class: Amino-acid biosynthesis. Proteins placed by automatic annotation (unreviewed entries).

Sub-pathway: L-leucine from 3-methyl-2-oxobutanoate
Step 1 of 4: 2-isopropylmalate synthase (EC 2.3.3.13). Genes: leuA (CFN78_10905, A0A263D700)
  3-methyl-2-oxobutanoate + acetyl-CoA + H2O = (2S)-2-isopropylmalate + CoA + H(+) [RHEA:21524]
Step 2 of 4: 3-isopropylmalate dehydratase (EC 4.2.1.33). Genes: leuD (CFN78_10505, A0A263D4A5), leuC (CFN78_10500, A0A263D502), leuD (CFN78_08580, A0A263D5W1), leuC (CFN78_08575, A0A263D6B3), leuD (CFN78_07220, A0A263D6C7), leuC (CFN78_07215, A0A263D6R6)
  (2R,3S)-3-isopropylmalate = (2S)-2-isopropylmalate [RHEA:32287]
Step 4 of 4: branched-chain-amino-acid transaminase (EC 2.6.1.42). Genes: CFN78_27520 (A0A263CX76)
  L-valine + 2-oxoglutarate = 3-methyl-2-oxobutanoate + L-glutamate [RHEA:24813]
  L-isoleucine + 2-oxoglutarate = (S)-3-methyl-2-oxopentanoate + L-glutamate [RHEA:24801]
  L-leucine + 2-oxoglutarate = 4-methyl-2-oxopentanoate + L-glutamate [RHEA:18321]
